MapMan bin: Multi-process regulation > TOR (Target Of Rapamycin) signalling
Species: Medicago truncatula
Database: MapMan bin assignment (PLAZA 5.0)
Identifier: 27.10
Parent bin: Multi-process regulation
Child terms with annotated genes: Multi-process regulation > TOR (Target Of Rapamycin) signalling > TORC complex (3); Multi-process regulation > TOR (Target Of Rapamycin) signalling > TOR kinase substrates (4); Multi-process regulation > TOR (Target Of Rapamycin) signalling > protein kinase (YAK1) (1)

Multi-process regulation > TOR (Target Of Rapamycin) signalling > TORC complex (3):
Medtr2g016690 Medtr7g072330 Medtr5g005380

Multi-process regulation > TOR (Target Of Rapamycin) signalling > TOR kinase substrates (4):
Medtr4g107280, Medtr7g073520, Medtr6g034560, Medtr4g104360

Multi-process regulation > TOR (Target Of Rapamycin) signalling > protein kinase (YAK1) (1):
- Medtr8g070930
